GDP-L-fucose biosynthesis via de novo pathway in Parabacteroides distasonis ATCC 8503

Class: Nucleotide-sugar biosynthesis. Proteins placed by automatic annotation (unreviewed entries).

Sub-pathway: GDP-L-fucose from GDP-alpha-D-mannose
Step 2 of 2: GDP-L-fucose synthase (EC 1.1.1.271). Genes: fcl (BDI_0651, A6L9R3), fcl (BDI_2202, A6LE19)
  GDP-beta-L-fucose + NADP(+) = GDP-4-dehydro-alpha-D-rhamnose + NADPH + H(+) [RHEA:18885]
